NADPH repair (eukaryotes)

Organism: Saccharum spontaneum
Source: WildsugarcaneCyc enzyme list, placed on PMN pathways by enzyme name (computationally predicted pathway/genome database)

Identifier: PWY-8137
Pathway class: Generation of Precursor Metabolites and Energy
Expected taxonomic range: Eukaryota
References: PMID 21994945

Summary (from the reference record of this pathway):
NADPHX is a hydrated form of NADPH, where the hydroxyl group is attached at position 6 of the nicotinamide moiety. NAD(P)H spontaneously hydrates to both the (6S)- and (6R)- isomers. NADHX and NADPHX are inhibitors of several dehydrogenases [PMID 9851831] and it is thus important to eliminate them. This is achieved in eukaryotes by the combined action of two enzymes: EC 4.2.1.93, converts (S)-NADPHX back to NADPH at the expense of ATP. Since both (S)-NADPHX and (R)-NADPHX are formed, but the dehydratase can only dehydrate the S-form, a second enzyme, EC 5.1.99.6, epimerizes the R form to a 60:40 ratio of S/R forms [PMID 21994945]. In prokaryotes the two activities are catalyzed by a single bifunctional enzyme. The dehydratase activity of the prokaryotic enzyme is ADP-dependent, unlike the ATP-dependent eukaryotic enzyme [PMID 21994945] (see NADPH repair (prokaryotes)).

Reactions in order:
1. NADPH + H2O => (S)-NADPHX (RXN-20457; spontaneous)
   follows step 2
2. ATP + (S)-NADPHX => NADPH + ADP + phosphate + H+ (EC 4.2.1.93; RXN-13139)
   enzyme: ATP-dependent NADPH-hydrate dehydratase, encoded by SSPON.05G0015870-1A, SSPON.05G0015870-2B, SSPON.05G0015870-3C, SSPON.05G0015870-4D
   follows step 4
3. NADPH + H2O => (R)-NADPHX (RXN-20456; spontaneous)
4. (R)-NADPHX => (S)-NADPHX (EC 5.1.99.6; RXN-13142)
   enzyme: NADPHX epimerase, encoded by SSPON.01G0017070-2D, SSPON.01G0042850-1B, SSPON.01G0017070-1A

Genes (7): SSPON.05G0015870-1A, SSPON.05G0015870-2B, SSPON.05G0015870-3C, SSPON.05G0015870-4D, SSPON.01G0017070-2D, SSPON.01G0042850-1B, SSPON.01G0017070-1A
